TCA cycle II (plants and fungi)

Organism: Arabidopsis lyrata
Source: AlyrataCyc enzyme list, placed on PMN pathways by enzyme name (computationally predicted pathway/genome database)

Reaction steps:
1. fumarate + H2O <=> (S)-malate (EC 4.2.1.2; FUMHYDR-RXN)
   enzyme: fumarase C, encoded by AL4G47080, AL8G25140
   follows step 9
2. (S)-malate + NAD+ <=> oxaloacetate + NADH + H+ (EC 1.1.1.37; MALATE-DEH-RXN)
   enzyme: malate dehydrogenase, encoded by AL6G37810, AL6G22390, AL6G52860, AL6G20090, AL3G48320, AL3G27360, AL3G45400, AL5G26750, AL2G41810, AL1G14020, AL8G34430, AL1G61640, AL4G12310, AL8G17050, AL8G32550
3. acetyl-CoA + H2O + oxaloacetate => citrate + coenzyme A + H+ (EC 2.3.3.3, 2.3.3.16, 2.3.3.1; CITSYN-RXN)
   enzyme: citrate synthase, encoded by AL5G42300, AL5G40520, AL4G43330, AL5G40510, AL4G41400
4. citrate <=> cis-aconitate + H2O (EC 4.2.1.3; ACONITATEDEHYDR-RXN)
   enzyme: aconitase, encoded by AL7G25860, AL7G44430, AL3G43150, AL3G43220, AL8G30420, AL7G15240
5. cis-aconitate + H2O <=> D-threo-isocitrate (EC 4.2.1.3; ACONITATEHYDR-RXN)
   enzyme: aconitase, encoded by AL7G25860, AL7G44430, AL3G43150, AL3G43220, AL8G30420, AL7G15240
6. NAD+ + D-threo-isocitrate => 2-oxoglutarate + NADH + CO2 (EC 1.1.1.286, 1.1.1.41; ISOCITRATE-DEHYDROGENASE-NAD+-RXN)
   enzyme: isocitrate dehydrogenase, encoded by AL6G12610, AL3G21040, AL6G25350, AL3G49980, AL1G64560, AL2G23385, AL2G23420, AL1G46730, AL1G49490, AL7G15910, AL7G15490
7. 2-oxoglutarate + coenzyme A + NAD+ => succinyl-CoA + CO2 + NADH (EC 1.2.1.105; 2OXOGLUTARATEDEH-RXN)
   no enzyme is linked to this step in the database
8. succinyl-CoA + ADP + phosphate <=> succinate + coenzyme A + ATP (EC 6.2.1.5; SUCCCOASYN-RXN)
   enzyme: succinyl-CoA synthetase, encoded by AL6G18700, AL6G34470, AL3G53400
9. an electron-transfer quinone + succinate [in] <=> an electron-transfer quinol + fumarate [in] (EC 1.3.5.1; RXN-14971; location: inner membrane (sensu Gram-negative Bacteria))
   enzyme: succinate dehydrogenase, encoded by AL3G51730, AL455U10030, AL4G45920, AL4G45690, AL5G27130, AL5G16710, AL1G18910, AL8G44700, AL1G53710, AL8G42670, AL7G49090, AL6G20010

Genes (54): AL4G47080, AL8G25140, AL6G37810, AL6G22390, AL6G52860, AL6G20090, AL3G48320, AL3G27360, AL3G45400, AL5G26750, AL2G41810, AL1G14020, AL8G34430, AL1G61640, AL4G12310, AL8G17050, AL8G32550, AL5G42300, AL5G40520, AL4G43330, AL5G40510, AL4G41400, AL7G25860, AL7G44430, AL3G43150, AL3G43220, AL8G30420, AL7G15240, AL6G12610, AL3G21040, AL6G25350, AL3G49980, AL1G64560, AL2G23385, AL2G23420, AL1G46730, AL1G49490, AL7G15910, AL7G15490, AL6G18700, AL6G34470, AL3G53400, AL3G51730, AL455U10030, AL4G45920, AL4G45690, AL5G27130, AL5G16710, AL1G18910, AL8G44700, AL1G53710, AL8G42670, AL7G49090, AL6G20010

Identifier: PWY-5690
Synonyms: TCA cycle -- aerobic respiration; tricarboxylic acid cycle; citric acid cycle; Szent-Gyorgyi-Krebs cycle; Krebs cycle
Pathway class: TCA cycle
Part of: superpathway of cytosolic glycolysis (plants), pyruvate dehydrogenase and TCA cycle
Evidence in the reference record: computational

Summary (from the reference record of this pathway):
One of the main differences between the eukaryotic TCA cycle (described in this pathway) and the prokaryotic TCA cycle I (prokaryotic) is that the later contains an alternative route between (S)-malate and oxaloacetate, catalyzed by the enzyme malate:quinone oxidoreductase (EC 1.1.99.16). That enzyme is found in some bacteria, but is absence from most eukaryotes, in which the reaction is catalyzed only by the mitochondrial malate dehydrogenase (EC 1.1.1.37). Another difference concerns the enzyme isocitrate dehydrogenase. Prokaryotes possess only an isocitrate dehydrogenase (NADP-dependent) form, which supports both respiration via the TCA cycle and glutamate biosynthesis for anabolic reactions. Eukaryotes, on the other hand, have two types of the enzyme - NADP-dependent forms (EC 1.1.1.42) and NAD-dependent forms (EC 1.1.1.41). It has been shown that the NADP-dependent enzymes are involved primarily in glutamate biosynthesis, while the NAD-dependent enzymes are involved in respiration [PMID 2198251].
